A KEGG organism pathway
Organism: Chryseobacterium gallinarum (Prokaryotes > Bacteria > Bacteroidota > Chryseobacterium)
The steps and any description are KEGG's general ones. This genome's genes are matched to them by orthology.

## Reaction sequence 1 (genes listed for only part of it)
(1) GTP => Formamidopyrimidine nucleoside triphosphate. GTP + H2O <=> Formamidopyrimidine nucleoside triphosphate (R00428, EC 3.5.4.16). Catalysed by GTP cyclohydrolase IA: OK18_10445.
(2) Formamidopyrimidine nucleoside triphosphate => 2,5-Diaminopyrimidine nucleoside triphosphate. Formamidopyrimidine nucleoside triphosphate + H2O <=> 2,5-Diaminopyrimidine nucleoside triphosphate + Formate (R05046, EC 3.5.4.16). Catalysed by GTP cyclohydrolase IA: OK18_10445.
(3) 2,5-Diaminopyrimidine nucleoside triphosphate <=> 2,5-Diamino-6-(5'-triphosphoryl-3',4'-trihydroxy-2'-oxopentyl)-amino-4-oxopyrimidine (R05048, EC 3.5.4.16). Catalysed by GTP cyclohydrolase IA: OK18_10445.
(4) 2,5-Diamino-6-(5'-triphosphoryl-3',4'-trihydroxy-2'-oxopentyl)-amino-4-oxopyrimidine => 7,8-Dihydroneopterin 3'-triphosphate. 7,8-Dihydroneopterin 3'-triphosphate + H2O <=> 2,5-Diamino-6-(5'-triphosphoryl-3',4'-trihydroxy-2'-oxopentyl)-amino-4-oxopyrimidine (R04639, EC 3.5.4.16). Catalysed by GTP cyclohydrolase IA: OK18_10445.
(5) 7,8-Dihydroneopterin 3'-triphosphate => Dihydroneopterin phosphate. Reaction R04638. No gene is listed for this step.
(6) Dihydroneopterin phosphate => 7,8-Dihydroneopterin. Reaction R04621. No gene is listed for this step.
Alternative to steps 5-6: 7,8-Dihydroneopterin 3'-triphosphate => 7,8-Dihydroneopterin. 7,8-Dihydroneopterin 3'-triphosphate + 3 H2O <=> 7,8-Dihydroneopterin + 3 Orthophosphate (R04620, EC 3.1.3.1). Catalysed by alkaline phosphatase: OK18_05915, OK18_17465.
(7) 7,8-Dihydroneopterin => 6-(Hydroxymethyl)-7,8-dihydropterin. 7,8-Dihydroneopterin <=> Glycolaldehyde + 6-(Hydroxymethyl)-7,8-dihydropterin (R03504, EC 4.1.2.25). Catalysed by 7,8-dihydroneopterin aldolase/epimerase/oxygenase: OK18_03565.
(8) 6-(Hydroxymethyl)-7,8-dihydropterin => 6-Hydroxymethyl-7,8-dihydropterin diphosphate. ATP + 6-(Hydroxymethyl)-7,8-dihydropterin <=> AMP + 6-Hydroxymethyl-7,8-dihydropterin diphosphate (R03503, EC 2.7.6.3). Catalysed by 2-amino-4-hydroxy-6-hydroxymethyldihydropteridine diphosphokinase: OK18_03375.
(9) From the product of step 7: 6-(Hydroxymethyl)-7,8-dihydropterin => Dihydropteroate. 6-(Hydroxymethyl)-7,8-dihydropterin + 4-Aminobenzoate <=> Dihydropteroate + H2O (R03066, EC 2.5.1.15). Catalysed by dihydropteroate synthase: OK18_13945.
(10) From the product of step 8: 6-Hydroxymethyl-7,8-dihydropterin diphosphate => Dihydropteroate. 6-Hydroxymethyl-7,8-dihydropterin diphosphate + 4-Aminobenzoate <=> Diphosphate + Dihydropteroate (R03067, EC 2.5.1.15). Catalysed by dihydropteroate synthase: OK18_13945.
(11) Dihydropteroate => Dihydrofolate. ATP + Dihydropteroate + L-Glutamate <=> ADP + Orthophosphate + Dihydrofolate (R02237, EC 6.3.2.12, 6.3.2.17). Catalysed by dihydrofolate synthase / folylpolyglutamate synthase: OK18_07860.
(12) Dihydrofolate <=> Tetrahydrofolate. Tetrahydrofolate + NAD+ <=> Dihydrofolate + NADH + H+ (R00936, EC 1.5.1.3). Catalysed by dihydrofolate reductase: OK18_11260. Alternatively: Tetrahydrofolate + NADP+ <=> Dihydrofolate + NADPH + H+ (R00939, EC 1.5.1.3). Catalysed by dihydrofolate reductase: OK18_11260.

## Reaction sequence 2 (genes listed for only part of it)
(1) GTP => Formamidopyrimidine nucleoside triphosphate. Reaction R00428 (OK18_10445), as in step 1 of reaction sequence 1.
(2) Formamidopyrimidine nucleoside triphosphate => 2,5-Diaminopyrimidine nucleoside triphosphate. Reaction R05046 (OK18_10445), as in step 2 of reaction sequence 1.
(3) 2,5-Diaminopyrimidine nucleoside triphosphate => 2,5-Diamino-6-(5'-triphosphoryl-3',4'-trihydroxy-2'-oxopentyl)-amino-4-oxopyrimidine. Reaction R05048 (OK18_10445), as in step 3 of reaction sequence 1.
(4) 2,5-Diamino-6-(5'-triphosphoryl-3',4'-trihydroxy-2'-oxopentyl)-amino-4-oxopyrimidine => 7,8-Dihydroneopterin 3'-triphosphate. Reaction R04639 (OK18_10445), as in step 4 of reaction sequence 1.
(5) 7,8-Dihydroneopterin 3'-triphosphate => 6-Carboxy-5,6,7,8-tetrahydropterin. 7,8-Dihydroneopterin 3'-triphosphate + H2O <=> 6-Carboxy-5,6,7,8-tetrahydropterin + Acetaldehyde + Triphosphate (R09959, EC 4.1.2.50). Catalysed by 6-pyruvoyltetrahydropterin/6-carboxytetrahydropterin synthase: OK18_03165.
(6) 6-Carboxy-5,6,7,8-tetrahydropterin => 7-Carboxy-7-carbaguanine. 6-Carboxy-5,6,7,8-tetrahydropterin <=> 7-Carboxy-7-carbaguanine + Ammonia (R10002, EC 4.3.99.3). Catalysed by 7-carboxy-7-deazaguanine synthase: OK18_06655.
(7) 7-Carboxy-7-carbaguanine => 7-Cyano-7-carbaguanine. Reaction R09978. No gene is listed for this step.
(8) 7-Cyano-7-carbaguanine => 7-Aminomethyl-7-carbaguanine. Reaction R07605. No gene is listed for this step.

## Reaction sequence 3 (genes listed for only part of it)
(1) GTP => (8S)-3',8-Cyclo-7,8-dihydroguanosine 5'-triphosphate. GTP + S-Adenosyl-L-methionine + Reduced acceptor <=> (8S)-3',8-Cyclo-7,8-dihydroguanosine 5'-triphosphate + 5'-Deoxyadenosine + L-Methionine + Acceptor (R09394, EC 4.1.99.22). Catalysed by GTP 3',8-cyclase: OK18_16410.
(2) (8S)-3',8-Cyclo-7,8-dihydroguanosine 5'-triphosphate => Precursor Z. (8S)-3',8-Cyclo-7,8-dihydroguanosine 5'-triphosphate + H2O <=> Precursor Z + Diphosphate (R11372, EC 4.6.1.17). Catalysed by cyclic pyranopterin monophosphate synthase: OK18_16400.
(3) Precursor Z => Molybdopterin. Precursor Z + 2 Thiocarboxy-[sulfur-carrier protein] <=> Molybdopterin + 2 Sulfur-carrier protein (R09395, EC 2.8.1.12). Catalysed by molybdopterin synthase catalytic subunit: OK18_16360.
(4) Molybdopterin => Adenylated molybdopterin. Reaction R09726. No gene is listed for this step.
(5) Adenylated molybdopterin => Molybdoenzyme molybdenum cofactor. Adenylated molybdopterin + Molybdate <=> Molybdoenzyme molybdenum cofactor + AMP + H2O (R09735, EC 2.10.1.1). Catalysed by molybdopterin molybdotransferase: OK18_16405.

## Further reactions
GTP => 2,5-Diamino-6-(5-phospho-D-ribosylamino)pyrimidin-4(3H)-one. GTP + 4 H2O <=> Formate + 2,5-Diamino-6-(5-phospho-D-ribosylamino)pyrimidin-4(3H)-one + 2 Orthophosphate (R00425, EC 3.5.4.25). Catalysed by GTP cyclohydrolase II: OK18_10755; 3,4-dihydroxy 2-butanone 4-phosphate synthase / GTP cyclohydrolase II: OK18_03410.
7,8-Dihydroneopterin 3'-triphosphate => 6-Pyruvoyltetrahydropterin. 7,8-Dihydroneopterin 3'-triphosphate <=> 6-Pyruvoyltetrahydropterin + Triphosphate (R04286, EC 4.2.3.12). Catalysed by 6-pyruvoyltetrahydropterin/6-carboxytetrahydropterin synthase: OK18_03165.
7,8-Dihydroneopterin => 7,8-Dihydroxanthopterin. 7,8-Dihydroneopterin + Oxygen <=> 7,8-Dihydroxanthopterin + Formate + Glycolaldehyde (R11037, EC 1.13.11.81). Catalysed by 7,8-dihydroneopterin aldolase/epimerase/oxygenase: OK18_03565.
7,8-Dihydroneopterin <=> 7,8-Dihydromonapterin (R11073, EC 5.1.99.8). Catalysed by 7,8-dihydroneopterin aldolase/epimerase/oxygenase: OK18_03565.
Dihydrofolate <=> Folate. Dihydrofolate + NAD+ <=> Folate + NADH + H+ (R02235, EC 1.5.1.3). Catalysed by dihydrofolate reductase: OK18_11260.
Folate => Tetrahydrofolate. Tetrahydrofolate + 2 NAD+ <=> Folate + 2 NADH + 2 H+ (R00937, EC 1.5.1.3). Catalysed by dihydrofolate reductase: OK18_11260.
Tetrahydrofolate <=> THF-L-glutamate. ATP + Tetrahydrofolate + L-Glutamate <=> ADP + Orthophosphate + THF-L-glutamate (R00942, EC 6.3.2.17). Catalysed by dihydrofolate synthase / folylpolyglutamate synthase: OK18_07860.
Folate => Tetrahydrofolate. Tetrahydrofolate + 2 NADP+ <=> Folate + 2 NADPH + 2 H+ (R00940, EC 1.5.1.3). Catalysed by dihydrofolate reductase: OK18_11260.
Dihydrofolate <=> Folate. Dihydrofolate + NADP+ <=> Folate + NADPH + H+ (R02236, EC 1.5.1.3). Catalysed by dihydrofolate reductase: OK18_11260.
7,8-Dihydrobiopterin => Tetrahydrobiopterin. Tetrahydrobiopterin + NADP+ <=> 7,8-Dihydrobiopterin + NADPH + H+ (R11765, EC 1.5.1.3). Catalysed by dihydrofolate reductase: OK18_11260.
Molybdoenzyme molybdenum cofactor => Guanylyl molybdenum cofactor. Molybdoenzyme molybdenum cofactor + GTP <=> Guanylyl molybdenum cofactor + Diphosphate (R11581, EC 2.7.7.77). Catalysed by molybdenum cofactor guanylyltransferase: OK18_16395.
Chorismate => 4-Amino-4-deoxychorismate. Chorismate + L-Glutamine <=> 4-Amino-4-deoxychorismate + L-Glutamate (R01716, EC 2.6.1.85). Catalysed by para-aminobenzoate synthetase component I: OK18_07085.
4-Amino-4-deoxychorismate => 4-Aminobenzoate. 4-Amino-4-deoxychorismate <=> 4-Aminobenzoate + Pyruvate (R05553, EC 4.1.3.38). Catalysed by 4-amino-4-deoxychorismate lyase: OK18_07090.
THF-polyglutamate <=> THF-polyglutamate. ATP + THF-polyglutamate(n) + L-Glutamate <=> ADP + Orthophosphate + THF-polyglutamate(n+1) (R04241, EC 6.3.2.17). Catalysed by dihydrofolate synthase / folylpolyglutamate synthase: OK18_07860.

## Compounds on the reference map, across all species
GTP; Tetrahydrofolate; 5-Phospho-alpha-D-ribose 1-diphosphate; 4-Hydroxybenzoate; Chorismate; Glycolaldehyde; Dihydrobiopterin; Tetrahydrobiopterin; Dihydrofolate; Folate; 4-Aminobenzoate; Sepiapterin; Dihydropteroate; 5,6,7,8-Tetrahydromethanopterin; 6-(Hydroxymethyl)-7,8-dihydropterin; 2,5-Diamino-6-(5-phospho-D-ribosylamino)pyrimidin-4(3H)-one; Pyrimidodiazepine; 7,8-Dihydrobiopterin; THF-polyglutamate; 6-Pyruvoyltetrahydropterin; 6-Lactoyl-5,6,7,8-tetrahydropterin; 6-Hydroxymethyl-7,8-dihydropterin diphosphate; 7,8-Dihydroneopterin; 7,8-Dihydroneopterin 3'-triphosphate; Formamidopyrimidine nucleoside triphosphate; 2,5-Diaminopyrimidine nucleoside triphosphate; Molybdopterin; Dihydroneopterin phosphate; Neopterin; 7,8-Dihydromethanopterin; 2,5-Diamino-6-(5'-triphosphoryl-3',4'-trihydroxy-2'-oxopentyl)-amino-4-oxopyrimidine; Biopterin; THF-L-glutamate; 4-Amino-4-deoxychorismate; 4a-Hydroxytetrahydrobiopterin; 7-Cyano-7-carbaguanine; 7-Aminomethyl-7-carbaguanine; Molybdoenzyme molybdenum cofactor; Precursor Z; Tetrahydrosarcinapterin; Adenylated molybdopterin; Guanylyl molybdenum cofactor; 6-Carboxy-5,6,7,8-tetrahydropterin; 7-Carboxy-7-carbaguanine; L-threo-Tetrahydrobiopterin; 4-(beta-D-Ribofuranosyl)aniline 5'-phosphate; N-[(7,8-Dihydropterin-6-yl)methyl]-4-(beta-D-ribofuranosyl)aniline 5'-phosphate; 7,8-Dihydroneopterin 2'-phosphate; 7,8-Dihydroneopterin 2',3'-cyclic phosphate; 5,6,7,8-Tetrahydromonapterin; 7,8-Dihydromonapterin; 7,8-Dihydroxanthopterin; 7,8-Dihydromonapterin 3'-triphosphate; 4-(beta-D-Ribofuranosyl)phenol 5'-phosphate; (8S)-3',8-Cyclo-7,8-dihydroguanosine 5'-triphosphate; Cytidylyl molybdenum cofactor; Thio-molybdenum cofactor; 6-(1'-Hydroxy-2'-oxopropyl)-tetrahydropterin

This pathway is Folate biosynthesis - Chryseobacterium gallinarum.
KEGG pathway cgn00790
Class: Metabolism > Metabolism of cofactors and vitamins

## Modules complete in this genome
Tetrahydrofolate biosynthesis, GTP => THF (M00126)

## Related pathways
Purine metabolism; Benzoate degradation; Phenylalanine, tyrosine and tryptophan biosynthesis; One carbon pool by folate; Methane metabolism
